Organism: Thermoleptolyngbya sichuanensis A183, genome GCF_013177315.1 (Cyanobacteriota); 4 of 8 orthologous groups of one pathway present.

- PdxB, 4-phosphoerythronate dehydrogenase (COG1052; EC 1.1.1.290): HPC62_RS12630 (WP_172356167.1, 341 aa), HPC62_RS15645 (WP_172357168.1, 336 aa)
- dxs, Deoxyxylulose-5-phosphate synthase (COG1154; EC 2.2.1.7): HPC62_RS11345 (WP_172355728.1, 636 aa)
- pdxA, 4-hydroxy-L-threonine phosphate dehydrogenase PdxA (COG1995; EC 1.1.1.262): HPC62_RS13825 (WP_172356578.1, 356 aa)
- pdxJ, Pyridoxine 5'-phosphate synthase PdxJ (COG0854; EC 2.6.99.2): HPC62_RS01490 (WP_172353442.1, 241 aa)
Not found in this genome: pdxK (COG2240), pdxH (COG0259), SNZ1 (COG0214), SNZ2 (COG0311)

Pathway or system: Pyridoxal phosphate biosynthesis.
